A KEGG organism pathway
Organism: Theileria orientalis (Eukaryotes > Protists > Alveolates > Apicomplexans)
Derived from the reference map by orthology, which does not show that the pathway is active here.

Genes:
* TOT_040000220: enolase [K01689; EC 4.2.1.11]
* TOT_030000388: adenosine monophosphate deaminase 2 (isoform L) isoform 3 [K01490; EC 3.5.4.6]

The pathway described above: Cytoskeleton in muscle cells - Theileria orientalis
KEGG pathway tot04820
Class: Cellular Processes > Cell motility
